Cell wall organisation > cell wall proteins > hydroxyproline-rich glycoprotein activities > arabinogalactan-protein activities > arabinogalactan protein glycosylation
Punica granatum, MapMan bin assignment (PLAZA 5.0)

Identifier: 21.4.1.1.5
Parent bin: Cell wall organisation > cell wall proteins > hydroxyproline-rich glycoprotein activities > arabinogalactan-protein activities
Child terms with annotated genes: Cell wall organisation > cell wall proteins > hydroxyproline-rich glycoprotein activities > arabinogalactan-protein activities > arabinogalactan protein glycosylation > hydroxyproline O-galactosyltransferase (GALT) (3); Cell wall organisation > cell wall proteins > hydroxyproline-rich glycoprotein activities > arabinogalactan-protein activities > arabinogalactan protein glycosylation > hydroxyproline-O-galactosyltransferase (HPGT) (2)

Cell wall organisation > cell wall proteins > hydroxyproline-rich glycoprotein activities > arabinogalactan-protein activities > arabinogalactan protein glycosylation > hydroxyproline O-galactosyltransferase (GALT) (3):
- PGR004G2834
- PGR031G3350
- PGR044G0362

Cell wall organisation > cell wall proteins > hydroxyproline-rich glycoprotein activities > arabinogalactan-protein activities > arabinogalactan protein glycosylation > hydroxyproline-O-galactosyltransferase (HPGT) (2):
PGR142G1080, PGR142G3103
